Organism: Solanum tuberosum
Source: PlantRegMap
Method: promoter scan with the factor's binding motif, no further support

Genes with the motif in their promoter (414):
PGSC0003DMG400046076, PGSC0003DMG400017293, PGSC0003DMG400017433, PGSC0003DMG400031323, PGSC0003DMG401013075, PGSC0003DMG400011644, PGSC0003DMG400019397, PGSC0003DMG400014352, PGSC0003DMG400045620, PGSC0003DMG400008187, PGSC0003DMG400011291, PGSC0003DMG401019012, PGSC0003DMG400012286, PGSC0003DMG400041214, PGSC0003DMG400014615, PGSC0003DMG400020558, PGSC0003DMG400039100, PGSC0003DMG400046156, PGSC0003DMG400045378, PGSC0003DMG400010116, PGSC0003DMG400023519, PGSC0003DMG400000317, PGSC0003DMG400007416, PGSC0003DMG400006627, PGSC0003DMG400005501,
PGSC0003DMG400020213, PGSC0003DMG400047242, PGSC0003DMG400008658, PGSC0003DMG400004841, PGSC0003DMG400017907, PGSC0003DMG400047194, PGSC0003DMG400043084, PGSC0003DMG400018351, PGSC0003DMG402025785, PGSC0003DMG400018480, PGSC0003DMG400045724, PGSC0003DMG400036120, PGSC0003DMG400028893, PGSC0003DMG400011478, PGSC0003DMG400042755, PGSC0003DMG400009173, PGSC0003DMG400008969, PGSC0003DMG400013300, PGSC0003DMG401007428, PGSC0003DMG400019853, PGSC0003DMG400030093, PGSC0003DMG400024708, PGSC0003DMG400000213, PGSC0003DMG403024894, PGSC0003DMG400034440,
PGSC0003DMG400034347, PGSC0003DMG401008565, PGSC0003DMG400045590, PGSC0003DMG400031107, PGSC0003DMG400002699, PGSC0003DMG400043280, PGSC0003DMG400045082, PGSC0003DMG403016981, PGSC0003DMG400020675, PGSC0003DMG400012912, PGSC0003DMG400044039, PGSC0003DMG400032168, PGSC0003DMG400036455, PGSC0003DMG400003914, PGSC0003DMG400014271, PGSC0003DMG400020007, PGSC0003DMG400030643, PGSC0003DMG400027265, PGSC0003DMG400017451, PGSC0003DMG400028799, PGSC0003DMG400042563, PGSC0003DMG400043164, PGSC0003DMG400000348, PGSC0003DMG400025097, PGSC0003DMG400009445,
PGSC0003DMG400046726, PGSC0003DMG400045901, PGSC0003DMG400015463, PGSC0003DMG400018774, PGSC0003DMG400021737, PGSC0003DMG400010671, PGSC0003DMG400041200, PGSC0003DMG400038233, PGSC0003DMG400040165, PGSC0003DMG400045918, PGSC0003DMG401000463, PGSC0003DMG400041834, PGSC0003DMG400045922, PGSC0003DMG400003474, PGSC0003DMG400039444, PGSC0003DMG400009702, PGSC0003DMG400000555, PGSC0003DMG400008836, PGSC0003DMG400009869, PGSC0003DMG400040484, PGSC0003DMG400042310, PGSC0003DMG400038764, PGSC0003DMG400001604, PGSC0003DMG400035122, PGSC0003DMG400044065,
PGSC0003DMG402000458, PGSC0003DMG400011712, PGSC0003DMG400042312, PGSC0003DMG402025767, PGSC0003DMG400038190, PGSC0003DMG400014780, PGSC0003DMG400045533, PGSC0003DMG400045531, PGSC0003DMG400046557, PGSC0003DMG400028233, PGSC0003DMG400030176, PGSC0003DMG401004292, PGSC0003DMG400029070, PGSC0003DMG400038058, PGSC0003DMG400037460, PGSC0003DMG402017409, PGSC0003DMG402033574, PGSC0003DMG400005559, PGSC0003DMG400016423, PGSC0003DMG400032273, PGSC0003DMG400008669, PGSC0003DMG400021224, PGSC0003DMG400020749, PGSC0003DMG400004172, PGSC0003DMG400024580,
PGSC0003DMG400030405, PGSC0003DMG400038778, PGSC0003DMG400037152, PGSC0003DMG400031821, PGSC0003DMG400035915, PGSC0003DMG400021346, PGSC0003DMG400000787, PGSC0003DMG400008289, PGSC0003DMG400035566, PGSC0003DMG400037358, PGSC0003DMG400021905, PGSC0003DMG400006095, PGSC0003DMG400001584, PGSC0003DMG400039994, PGSC0003DMG400027117, PGSC0003DMG400010533, PGSC0003DMG400014259, PGSC0003DMG400017272, PGSC0003DMG400045871, PGSC0003DMG400008012, PGSC0003DMG400000344, PGSC0003DMG400037431, PGSC0003DMG400030175, PGSC0003DMG400019271, PGSC0003DMG400045601,
PGSC0003DMG400036541, PGSC0003DMG401000617, PGSC0003DMG401030312, PGSC0003DMG400001093, PGSC0003DMG400034433, PGSC0003DMG400014270, PGSC0003DMG400024277, PGSC0003DMG400034568, PGSC0003DMG400004278, PGSC0003DMG400031846, PGSC0003DMG400035583, PGSC0003DMG400016055, PGSC0003DMG400007804, PGSC0003DMG400043320, PGSC0003DMG400043824, PGSC0003DMG400007961, PGSC0003DMG402001978, PGSC0003DMG400007489, PGSC0003DMG400021668, PGSC0003DMG400034625, PGSC0003DMG400000864, PGSC0003DMG400026449, PGSC0003DMG400004908, PGSC0003DMG400025154, PGSC0003DMG400016747,
PGSC0003DMG400043660, PGSC0003DMG402009045, PGSC0003DMG400030372, PGSC0003DMG400031724, PGSC0003DMG400035797, PGSC0003DMG400016320, PGSC0003DMG400023635, PGSC0003DMG401017409, PGSC0003DMG400041845, PGSC0003DMG400041735, PGSC0003DMG400046995, PGSC0003DMG400014121, PGSC0003DMG400043392, PGSC0003DMG400037406, PGSC0003DMG400047231, PGSC0003DMG401031379, PGSC0003DMG400007819, PGSC0003DMG400039558, PGSC0003DMG401000938, PGSC0003DMG400014258, PGSC0003DMG400007390, PGSC0003DMG400015472, PGSC0003DMG400022015, PGSC0003DMG400040300, PGSC0003DMG400006741,
PGSC0003DMG400039661, PGSC0003DMG400029922, PGSC0003DMG400013646, PGSC0003DMG400046550, PGSC0003DMG400011578, PGSC0003DMG400044594, PGSC0003DMG402030861, PGSC0003DMG402030999, PGSC0003DMG400002959, PGSC0003DMG400046899, PGSC0003DMG400031170, PGSC0003DMG400006622, PGSC0003DMG402013738, PGSC0003DMG400001718, PGSC0003DMG400018826, PGSC0003DMG400008866, PGSC0003DMG400017442, PGSC0003DMG400012278, PGSC0003DMG400009110, PGSC0003DMG400036100, PGSC0003DMG400043069, PGSC0003DMG400005737, PGSC0003DMG400016866, PGSC0003DMG400008165, PGSC0003DMG400013137,
PGSC0003DMG400039353, PGSC0003DMG402001384, PGSC0003DMG400024784, PGSC0003DMG400026329, PGSC0003DMG400003190, PGSC0003DMG400025787, PGSC0003DMG400018543, PGSC0003DMG400039647, PGSC0003DMG400037538, PGSC0003DMG400041029, PGSC0003DMG400020452, PGSC0003DMG400037175, PGSC0003DMG400041488, PGSC0003DMG400017865, PGSC0003DMG400017908, PGSC0003DMG400043909, PGSC0003DMG402026018, PGSC0003DMG400044487, PGSC0003DMG402023002, PGSC0003DMG400029292, PGSC0003DMG400021716, PGSC0003DMG400017482, PGSC0003DMG400033639, PGSC0003DMG400043047, PGSC0003DMG400040199,
PGSC0003DMG400020554, PGSC0003DMG400007185, PGSC0003DMG400000661, PGSC0003DMG400020718, PGSC0003DMG400035940, PGSC0003DMG400016517, PGSC0003DMG400036920, PGSC0003DMG400013753, PGSC0003DMG400004909, PGSC0003DMG400011365, PGSC0003DMG400014534, PGSC0003DMG400006228, PGSC0003DMG400012342, PGSC0003DMG400041405, PGSC0003DMG400045700, PGSC0003DMG400023646, PGSC0003DMG400022818, PGSC0003DMG400031850, PGSC0003DMG400041366, PGSC0003DMG401000817, PGSC0003DMG400027048, PGSC0003DMG400027694, PGSC0003DMG400036634, PGSC0003DMG400039371, PGSC0003DMG400013701,
PGSC0003DMG400023536, PGSC0003DMG400005968, PGSC0003DMG400001900, PGSC0003DMG401013020, PGSC0003DMG400033882, PGSC0003DMG400025381, PGSC0003DMG400036060, PGSC0003DMG400006224, PGSC0003DMG400044732, PGSC0003DMG400036129, PGSC0003DMG400034348, PGSC0003DMG400010059, PGSC0003DMG400019145, PGSC0003DMG400043564, PGSC0003DMG400018522, PGSC0003DMG400041242, PGSC0003DMG402023373, PGSC0003DMG400024364, PGSC0003DMG400011338, PGSC0003DMG400032553, PGSC0003DMG400044009, PGSC0003DMG400031843, PGSC0003DMG400038671, PGSC0003DMG400030084, PGSC0003DMG400009327,
PGSC0003DMG400029886, PGSC0003DMG400011102, PGSC0003DMG400004781, PGSC0003DMG400035268, PGSC0003DMG400000291, PGSC0003DMG400044566, PGSC0003DMG400011409, PGSC0003DMG400035382, PGSC0003DMG402008288, PGSC0003DMG400033893, PGSC0003DMG400044878, PGSC0003DMG400024764, PGSC0003DMG400014327, PGSC0003DMG400000329, PGSC0003DMG400001616, PGSC0003DMG400026119, PGSC0003DMG400042601, PGSC0003DMG400034916, PGSC0003DMG400038938, PGSC0003DMG400027719, PGSC0003DMG400021726, PGSC0003DMG400008150, PGSC0003DMG400044824, PGSC0003DMG400039723, PGSC0003DMG400042565,
PGSC0003DMG400046910, PGSC0003DMG400007890, PGSC0003DMG400000444, PGSC0003DMG400023318, PGSC0003DMG400023012, PGSC0003DMG402024806, PGSC0003DMG400012826, PGSC0003DMG400018397, PGSC0003DMG400022460, PGSC0003DMG400025056, PGSC0003DMG400012639, PGSC0003DMG400038586, PGSC0003DMG401016557, PGSC0003DMG400039881, PGSC0003DMG400047199, PGSC0003DMG400003631, PGSC0003DMG400020659, PGSC0003DMG400044331, PGSC0003DMG400023610, PGSC0003DMG400037465, PGSC0003DMG400005854, PGSC0003DMG401010182, PGSC0003DMG400023683, PGSC0003DMG400022482, PGSC0003DMG400024471,
PGSC0003DMG400010088, PGSC0003DMG400017507, PGSC0003DMG400038784, PGSC0003DMG400025244, PGSC0003DMG400029684, PGSC0003DMG400046975, PGSC0003DMG401030805, PGSC0003DMG400006629, PGSC0003DMG400027075, PGSC0003DMG400041033, PGSC0003DMG400015210, PGSC0003DMG400035603, PGSC0003DMG400039042, PGSC0003DMG400026311, PGSC0003DMG400009895, PGSC0003DMG400045177, PGSC0003DMG401009270, PGSC0003DMG400035129, PGSC0003DMG400041921, PGSC0003DMG400003366, PGSC0003DMG400042257, PGSC0003DMG400000351, PGSC0003DMG400011977, PGSC0003DMG400021822, PGSC0003DMG400014868,
PGSC0003DMG400037008, PGSC0003DMG402012062, PGSC0003DMG400035984, PGSC0003DMG400019413, PGSC0003DMG400035495, PGSC0003DMG400035438, PGSC0003DMG400003596, PGSC0003DMG400031315, PGSC0003DMG400043796, PGSC0003DMG400030465, PGSC0003DMG400007260, PGSC0003DMG400020234, PGSC0003DMG400022152, PGSC0003DMG400007350, PGSC0003DMG400004134, PGSC0003DMG400042109, PGSC0003DMG400038459, PGSC0003DMG400021839, PGSC0003DMG400025939, PGSC0003DMG400022618, PGSC0003DMG400019280, PGSC0003DMG400009255, PGSC0003DMG400013080, PGSC0003DMG400028230, PGSC0003DMG400015036,
PGSC0003DMG401027064, PGSC0003DMG400023028, PGSC0003DMG400037568, PGSC0003DMG400013741, PGSC0003DMG400037885, PGSC0003DMG400029773, PGSC0003DMG400044873, PGSC0003DMG400045234, PGSC0003DMG400027581, PGSC0003DMG400011108, PGSC0003DMG400025688, PGSC0003DMG400036570, PGSC0003DMG400036660, PGSC0003DMG400036462

Regulon: PGSC0003DMG401027812 targets
